Organism: Spiribacter aquaticus. Proteins placed by automatic annotation (unreviewed entries).

Sub-pathway: L-histidine from 5-phospho-alpha-D-ribose 1-diphosphate
Step 1 of 9: ATP phosphoribosyltransferase (EC 2.4.2.17). Genes: hisG (FPL11_07210, A0A557RGZ8)
  1-(5-phospho-beta-D-ribosyl)-ATP + diphosphate = 5-phospho-alpha-D-ribose 1-diphosphate + ATP [RHEA:18473]
Step 2 of 9: phosphoribosyl-ATP diphosphatase (EC 3.6.1.31). Genes: hisE (FPL11_01355, A0A557RMQ0)
  1-(5-phospho-beta-D-ribosyl)-ATP + H2O = 1-(5-phospho-beta-D-ribosyl)-5'-AMP + diphosphate + H(+) [RHEA:22828]
Step 3 of 9: phosphoribosyl-AMP cyclohydrolase (EC 3.5.4.19); phosphoribosyl-ATP diphosphatase (EC 3.6.1.31). Genes: hisI (FPL11_01350, A0A557RMG5)
  1-(5-phospho-beta-D-ribosyl)-5'-AMP + H2O = 1-(5-phospho-beta-D-ribosyl)-5-[(5-phospho-beta-D-ribosylamino)methylideneamino]imidazole-4-carboxamide [RHEA:20049]
  1-(5-phospho-beta-D-ribosyl)-ATP + H2O = 1-(5-phospho-beta-D-ribosyl)-5'-AMP + diphosphate + H(+) [RHEA:22828]
Step 4 of 9: 1-(5-phosphoribosyl)-5-[(5-phosphoribosylamino)methylideneamino]imidazole-4-carboxamide isomerase (EC 5.3.1.16). Genes: hisA (FPL11_01340, A0A557RMJ8)
  1-(5-phospho-beta-D-ribosyl)-5-[(5-phospho-beta-D-ribosylamino)methylideneamino]imidazole-4-carboxamide = 5-[(5-phospho-1-deoxy-D-ribulos-1-ylimino)methylamino]-1-(5-phospho-beta-D-ribosyl)imidazole-4-carboxamide [RHEA:15469]
Step 5 of 9: imidazole glycerol-phosphate synthase (EC 4.3.2.10). Genes: hisF (FPL11_01345, A0A557RMG1)
  5-[(5-phospho-1-deoxy-D-ribulos-1-ylimino)methylamino]-1-(5-phospho-beta-D-ribosyl)imidazole-4-carboxamide + L-glutamine = D-erythro-1-(imidazol-4-yl)glycerol 3-phosphate + 5-amino-1-(5-phospho-beta-D-ribosyl)imidazole-4-carboxamide + L-glutamate + H(+) [RHEA:24793]
Step 5 of 9: imidazole glycerol-phosphate synthase (EC 4.3.2.10); glutaminase (EC 3.5.1.2). Genes: hisH (FPL11_01335, A0A557RNN8)
  5-[(5-phospho-1-deoxy-D-ribulos-1-ylimino)methylamino]-1-(5-phospho-beta-D-ribosyl)imidazole-4-carboxamide + L-glutamine = D-erythro-1-(imidazol-4-yl)glycerol 3-phosphate + 5-amino-1-(5-phospho-beta-D-ribosyl)imidazole-4-carboxamide + L-glutamate + H(+) [RHEA:24793]
  L-glutamine + H2O = L-glutamate + NH4(+) [RHEA:15889]
Step 6 of 9: imidazoleglycerol-phosphate dehydratase (EC 4.2.1.19). Genes: hisB (FPL11_01330, A0A557RMH5)
  D-erythro-1-(imidazol-4-yl)glycerol 3-phosphate = 3-(imidazol-4-yl)-2-oxopropyl phosphate + H2O [RHEA:11040]
Step 7 of 9: histidinol-phosphate transaminase (EC 2.6.1.9). Genes: hisC (FPL11_08405, A0A557RHL8)
  L-histidinol phosphate + 2-oxoglutarate = 3-(imidazol-4-yl)-2-oxopropyl phosphate + L-glutamate [RHEA:23744]
Step 9 of 9: histidinol dehydrogenase (EC 1.1.1.23). Genes: hisD (FPL11_07215, A0A557RGY9)
  L-histidinol + 2 NAD(+) + H2O = L-histidine + 2 NADH + 3 H(+) [RHEA:20641]

Not placed at a step:
Other members. Genes: hisZ (FPL11_05465, A0A557RK80)

Pathway: L-histidine biosynthesis (amino-acid biosynthesis) in Spiribacter aquaticus.
